Secondary metabolism > terpenoids > carotenoid biosynthesis > xanthophylls > neoxanthin biosynthesis cofactor (NXD1)
Asparagus officinalis, MapMan bin assignment (PLAZA 5.0)

Identifier: 9.1.6.2.5
Parent bin: Secondary metabolism > terpenoids > carotenoid biosynthesis > xanthophylls

Genes assigned to this bin (1):
- evm.TU.AsparagusV1_03.980.V1.1
